# Polyketide sugar unit biosynthesis - Yoonia rhodophyticola
KEGG pathway yrh00523
Organism: Yoonia rhodophyticola (Prokaryotes > Bacteria > Alphaproteobacteria > Yoonia)
The steps and any description are KEGG's general ones. This genome's genes are matched to them by orthology.
Only part of this genome's gene assignments is listed here.
Class: Metabolism > Metabolism of terpenoids and polyketides

dTDP-L-Rha biosynthesis, Glc-1P => dTDP-L-Rha (module M00793, complete in this genome):
Step 1: D-Glucose 1-phosphate => dTDP-glucose. dTTP + D-Glucose 1-phosphate <=> Diphosphate + dTDP-glucose (R02328, EC 2.7.7.24). Catalysed by glucose-1-phosphate thymidylyltransferase: rfbA (AABB31_08890).
Step 2: dTDP-glucose => dTDP-4-oxo-6-deoxy-D-glucose. dTDP-glucose <=> dTDP-4-oxo-6-deoxy-D-glucose + H2O (R06513, EC 4.2.1.46). Catalysed by dTDP-glucose 4,6-dehydratase: rfbB (AABB31_08900).
Step 3: dTDP-4-oxo-6-deoxy-D-glucose <=> dTDP-4-dehydro-beta-L-rhamnose (R06514, EC 5.1.3.13). Catalysed by dTDP-4-dehydrorhamnose 3,5-epimerase: rfbC (AABB31_08905).
Step 4: dTDP-4-dehydro-beta-L-rhamnose => dTDP-L-rhamnose. dTDP-L-rhamnose + NADP+ <=> dTDP-4-dehydro-beta-L-rhamnose + NADPH + H+ (R02777, EC 1.1.1.133). Catalysed by dTDP-4-dehydrorhamnose reductase: rfbD (AABB31_08895).

Modules complete in this genome:
- dTDP-L-Rha biosynthesis, Glc-1P => dTDP-L-Rha (M00793)
